Lysine degradation - Agarivorans sp. OAG1
KEGG pathway agar00310
Organism: Agarivorans sp. OAG1 (Prokaryotes > Bacteria > other Gammaproteobacteria > Agarivorans)
Projected from a reference pathway through KEGG orthologs, so not all of it need apply to this organism.
Class: Metabolism > Amino acid metabolism

## Reactions
* 5-Aminopentanoate <=> 5-Oxopentanoate. 5-Aminopentanoate + 2-Oxoglutarate <=> 5-Oxopentanoate + L-Glutamate (R02274, EC 2.6.1.48). Catalysed by 4-aminobutyrate aminotransferase / (S)-3-amino-2-methylpropionate transaminase / 5-aminovalerate transaminase: OAG1_19870.
* 5-Oxopentanoate <=> Glutarate. 5-Oxopentanoate + NAD+ + H2O <=> Glutarate + NADH + H+ (R02401, EC 1.2.1.20). Catalysed by succinate-semialdehyde dehydrogenase / glutarate-semialdehyde dehydrogenase: gabD (OAG1_19860).
* (S)-2-Hydroxyglutarate => 2-Oxoglutarate. (S)-2-Hydroxyglutarate + Quinone <=> 2-Oxoglutarate + Hydroquinone (R12217, EC 1.1.5.13). Catalysed by (S)-2-hydroxyglutarate dehydrogenase: OAG1_11320.
* Crotonoyl-CoA => (S)-3-Hydroxybutanoyl-CoA. (S)-3-Hydroxybutanoyl-CoA <=> Crotonoyl-CoA + H2O (R03026, EC 4.2.1.17). Catalysed by 3-hydroxyacyl-CoA dehydrogenase / enoyl-CoA hydratase / 3-hydroxybutyryl-CoA epimerase: fadJ (OAG1_16570); 3-hydroxyacyl-CoA dehydrogenase / enoyl-CoA hydratase / 3-hydroxybutyryl-CoA epimerase / enoyl-CoA isomerase: fadB (OAG1_00190).
* (S)-3-Hydroxybutanoyl-CoA <=> Acetoacetyl-CoA. (S)-3-Hydroxybutanoyl-CoA + NAD+ <=> Acetoacetyl-CoA + NADH + H+ (R01975, EC 1.1.1.35). Catalysed by 3-hydroxyacyl-CoA dehydrogenase / enoyl-CoA hydratase / 3-hydroxybutyryl-CoA epimerase: fadJ; 3-hydroxyacyl-CoA dehydrogenase / enoyl-CoA hydratase / 3-hydroxybutyryl-CoA epimerase / enoyl-CoA isomerase: fadB.
* L-Lysine <=> D-Lysine (R00460, EC 5.1.1.10). Catalysed by amino-acid racemase: OAG1_01320.
* [Dihydrolipoyllysine-residue succinyltransferase] S-glutaryldihydrolipoyllysine => Glutaryl-CoA. Glutaryl-CoA + Enzyme N6-(dihydrolipoyl)lysine <=> CoA + [Dihydrolipoyllysine-residue succinyltransferase] S-glutaryldihydrolipoyllysine (R02571, EC 2.3.1.61). Catalysed by 2-oxoglutarate dehydrogenase E2 component (dihydrolipoamide succinyltransferase): OAG1_18180.
* Enzyme N6-(dihydrolipoyl)lysine => Enzyme N6-(lipoyl)lysine. Enzyme N6-(dihydrolipoyl)lysine + NAD+ <=> Enzyme N6-(lipoyl)lysine + NADH + H+ (R07618, EC 1.8.1.4). Catalysed by dihydrolipoyl dehydrogenase: lpdA (OAG1_35000), OAG1_40520.
